Purine biosynthesis in Pyrococcus furiosus DSM 3638

Genome GCF_000007305.1 (Euryarchaeota); 16 of 20 orthologous groups present.

- PurF, Glutamine phosphoribosylpyrophosphate amidotransferase (COG0034; EC 2.4.2.14): PF_RS00785 (WP_048059071.1, 442 aa)
- PurD, Phosphoribosylamine-glycine ligase (COG0151; EC 6.3.4.13): PF_RS02165 (WP_014835140.1, 438 aa)
- PurT, Formate-dependent phosphoribosylglycinamide formyltransferase (COG0027; EC 2.1.2.-): PF_RS02200 (WP_011011545.1, 429 aa)
- PurL1, Phosphoribosylformylglycinamidine (FGAM) synthase, synthetase domain (COG0046; EC 6.3.5.3): PF_RS01010 (WP_011011312.1, 704 aa)
- PurL2, Phosphoribosylformylglycinamidine (FGAM) synthase, glutamine amidotransferase domain (COG0047; EC 6.3.5.3): PF_RS01005 (WP_014835081.1, 223 aa)
- PurS, Phosphoribosylformylglycinamidine (FGAM) synthase, PurS subunit (COG1828; EC 6.3.5.3): PF_RS01000 (WP_011011310.1, 79 aa)
- PurM, Phosphoribosylaminoimidazole (AIR) synthetase (COG0150; EC 6.3.3.1): PF_RS02205 (WP_011011546.1, 334 aa)
- PurK, Phosphoribosylaminoimidazole carboxylase (NCAIR synthetase) (COG0026; EC 6.3.4.18): PF_RS02180 (WP_011011540.1, 372 aa)
- PurE, Phosphoribosylcarboxyaminoimidazole (NCAIR) mutase (COG0041; EC 5.4.99.18): PF_RS02185 (WP_011011541.1, 170 aa)
- PurC, Phosphoribosylaminoimidazole-succinocarboxamide (SAICAR) synthase (COG0152; EC 6.3.2.6): PF_RS00780 (WP_011011266.1, 234 aa)
- PurB, Adenylosuccinate lyase (COG0015; EC 4.3.2.2): PF_RS03395 (WP_011011788.1, 450 aa)
- PurP, Phosphoribosylaminoimidazolecarboxamide-formate ligase (FAICAR synthetase) (COG1759; EC 6.3.4.23): PF_RS02160 (WP_011011535.1, 380 aa), PF_RS07625 (WP_011012664.1, 334 aa)
- PurA, Adenylosuccinate synthase (COG0104; EC 6.3.4.4): PF_RS01565 (WP_011011423.1, 339 aa)
- GuaB, IMP dehydrogenase/GMP reductase (COG0516; EC 1.1.1.205): PF_RS01440 (WP_011011399.1, 485 aa)
- GuaA1, GMP synthase, glutamine amidotransferase domain (COG0518; EC 6.3.5.2): PF_RS07615 (WP_011012662.1, 188 aa)
- GuaA2, GMP synthase, PP-ATPase domain/subunit (COG0519; EC 6.3.5.2): PF_RS07620 (WP_011012663.1, 313 aa)
Not found in this genome: PurN (COG0299), PurU (COG0788), PurH (COG0138), PurO (COG3363)
